# Aminobenzoate degradation - Arthrobacter sunyaminii
KEGG pathway asun00627
Organism: Arthrobacter sunyaminii (Prokaryotes > Bacteria > Actinomycetota > Arthrobacter)
The steps and any description are KEGG's general ones. This genome's genes are matched to them by orthology.
Class: Metabolism > Xenobiotics biodegradation and metabolism

Reactions:
Benzoyl phosphate => Benzoate. Benzoyl phosphate + H2O <=> Benzoate + Orthophosphate (R01421, EC 3.6.1.7). Catalysed by acylphosphatase: KG104_05600.
4-Hydroxybenzaldehyde => 4-Hydroxybenzoate. 4-Hydroxybenzaldehyde + NAD+ + H2O <=> 4-Hydroxybenzoate + NADH + H+ (R01293, EC 1.2.1.28). Catalysed by benzaldehyde dehydrogenase (NAD): KG104_03575.
4-Hydroxyphenylglyoxylate => 4-Hydroxybenzaldehyde. 4-Hydroxyphenylglyoxylate <=> 4-Hydroxybenzaldehyde + CO2 (R02672, EC 4.1.1.7). Catalysed by benzoylformate decarboxylase: mdlC (KG104_03525).
alpha-Oxo-benzeneacetic acid => Benzaldehyde. alpha-Oxo-benzeneacetic acid <=> Benzaldehyde + CO2 (R01764, EC 4.1.1.7). Catalysed by benzoylformate decarboxylase: mdlC.
Benzaldehyde => Benzoate. Benzaldehyde + NAD+ + H2O <=> Benzoate + NADH + H+ (R01419, EC 1.2.1.28). Catalysed by benzaldehyde dehydrogenase (NAD): KG104_03575.
Phenol => Catechol. Phenol + Oxygen + NADPH + H+ <=> Catechol + NADP+ + H2O (R00815, EC 1.14.13.7). Catalysed by phenol 2-monooxygenase (NADPH): KG104_08340.
Crotonoyl-CoA => (S)-3-Hydroxybutanoyl-CoA. (S)-3-Hydroxybutanoyl-CoA <=> Crotonoyl-CoA + H2O (R03026, EC 4.2.1.17). Catalysed by enoyl-CoA hydratase: KG104_10145.
Benzamide => Benzoate. Benzamide + H2O <=> Benzoate + Ammonia (R05590, EC 3.5.1.4). Catalysed by amidase: KG104_00380.
